Organism: Cucumis sativus
Source: MapMan bin assignment (MapMan store resource 536)

Genes assigned to this bin (1):
- csav3_2g036410

MapMan bin: Protein modification > acetylation > N-terminal acetylase (NatF/NAA60)
Identifier: 18.2.5
Parent bin: Protein modification > acetylation
